Organism: Mus musculus (translated from human by orthology)

Regulation collected from pathway and interaction resources:
Myc (Myc proto-oncogene protein) inhibits [this gene product] [SPIKE; PMID 17093053]
Signalling regulators without a cited paper, each activates [this gene product]: Foxa2, Per2 [Wang]
Srebf1 (Sterol regulatory element-binding protein 1) induces transcription of [this gene product] [ExTRI, NTNU.Curated; PMID 12205102, 15677507, 16153721, 19082571]
Srebf2 (Sterol regulatory element-binding protein 2) induces transcription of [this gene product] [ExTRI, GEREDB, NTNU.Curated; PMID 19082571, 24417972]
Foxa1 (Hepatocyte nuclear factor 3-alpha) represses transcription of [this gene product] [ExTRI, NTNU.Curated, PAZAR, DoRothEA confidence D; PMID 23625627]
Foxp3 (Forkhead box protein P3) regulates transcription of [this gene product] [HTRIdb; PMID 20554955]
Ppargc1b (Peroxisome proliferator-activated receptor gamma coactivator 1-beta) induces transcription of [this gene product] [NTNU.Curated; PMID 19082571]
Smad4 (SMAD family member 4) induces transcription of [this gene product] [TRRUST, DoRothEA confidence D; PMID 21935467]
Sp1 induces transcription of [this gene product] [ExTRI, NTNU.Curated; PMID 24417972]
Usf1 (Upstream stimulatory factor 1) induces transcription of [this gene product] [ExTRI, NTNU.Curated; PMID 24417972]
Binding partners, no direction known: Ywhab [HPRD, SPIKE; PMID 10785390, 16189514]; Ywhaq [HPRD, SPIKE; PMID 10785390, 16713569]

Target: Ucp2
Identifier: P70406
Protein name: Dicarboxylate carrier UCP2